DNA damage response > DNA-protein crosslink (DPC) repair
Populus trichocarpa, MapMan bin assignment (PLAZA 5.0)

Identifier: 14.10
Parent bin: DNA damage response
Child terms with annotated genes: DNA damage response > DNA-protein crosslink (DPC) repair > tyrosyl-DNA phosphodiesterase (TDP1) (1); DNA damage response > DNA-protein crosslink (DPC) repair > protein component peptidase (WSS1a) (3)

DNA damage response > DNA-protein crosslink (DPC) repair > tyrosyl-DNA phosphodiesterase (TDP1) (1):
LOC7479095

DNA damage response > DNA-protein crosslink (DPC) repair > protein component peptidase (WSS1a) (3):
LOC7490863, Potri.010G249400, LOC7483646
